AGORA2 Enterococcus saccharolyticus 30 1: Glycerophospholipid metabolism (part 2 of 2)
Organism: Enterococcus saccharolyticus 30 1
179 reactions and 59 genes.

- CTP + H+ + 1,2-diisotetradecanoyl-sn-glycerol 3-phosphate (12-methyl-tridecanoyl, iso-C14) → CDP-1,2-diisotetradecanoylglycerol (12-methyl-tridecanoyl, iso-C14) + Diphosphate in the cytosol. isotetradecanoyl-phosphatidate cytidylyltransferase (EC 2.7.7.41), encoded by HMPREF9478_RS09830 or WP_003126872.1.
- CDP-1,2-diisotetradecanoylglycerol (12-methyl-tridecanoyl, iso-C14) + Glycerol 3-phosphate → CMP + H+ + Phosphatidylglycerophosphate (12-methyltridecanoyl, iso-C14) in the cytosol. isotetradecanoyl-CDPdiacylglycerolsn-glycerol-3-phosphate 3-phosphatidyltransferase (EC 2.7.8.5), encoded by HMPREF9478_RS03585 or HMPREF9478_RS13700 or WP_005473048.1.
- H2O + Phosphatidylglycerophosphate (12-methyltridecanoyl, iso-C14) → Phosphatidylglycerol (12-methyltridecanoyl, iso-C14) + phosphate in the cytosol. isotetradecanoyl-Phosphatidylglycerophosphate phosphohydrolase (EC 3.1.3.27), encoded by WP_003128785.1.
- Glycerol 3-phosphate + H+ + fa3coa,Iso-C15:0 CoA Isopentadecanoyl-CoA → 1-isopentadecanoyl-sn-glycerol 3-phosphate (13-methyl-tetradecanoyl, iso-C15) + CoA in the cytosol. isopentadecanoyl-glycerol-3-phosphate O-acyltransferase (EC 2.3.1.15), encoded by WP_003126987.1 or (HMPREF9478_RS01420 and HMPREF9478_RS10275).
- 1-isopentadecanoyl-sn-glycerol 3-phosphate (13-methyl-tetradecanoyl, iso-C15) + fa3coa,Iso-C15:0 CoA Isopentadecanoyl-CoA → CoA + H+ + 1,2-diisopentadecanoyl-sn-glycerol 3-phosphate (13-methyl-tetradecanoyl, iso-C15) in the cytosol. isopentadecanoyl-1-acylglycerol-3-phosphate O-acyltransferase (EC 2.3.1.51), encoded by WP_003127020.1 or HMPREF9478_RS10390.
- CTP + H+ + 1,2-diisopentadecanoyl-sn-glycerol 3-phosphate (13-methyl-tetradecanoyl, iso-C15) → CDP-1,2-diisopentadecanoylglycerol (13-methyl-tetradecanoyl, iso-C15) + Diphosphate in the cytosol. isopentadecanoyl-phosphatidate cytidylyltransferase (EC 2.7.7.41), encoded by HMPREF9478_RS09830 or WP_003126872.1.
- CDP-1,2-diisopentadecanoylglycerol (13-methyl-tetradecanoyl, iso-C15) + Glycerol 3-phosphate → CMP + H+ + Phosphatidylglycerophosphate (13-methyltetradecanoyl, iso-C15) in the cytosol. isopentadecanoyl-CDPdiacylglycerolsn-glycerol-3-phosphate 3-phosphatidyltransferase (EC 2.7.8.5), encoded by WP_005473048.1 or HMPREF9478_RS13700 or HMPREF9478_RS03585.
- H2O + Phosphatidylglycerophosphate (13-methyltetradecanoyl, iso-C15) → Phosphatidylglycerol (13-methyltetradecanoyl, iso-C15) + phosphate in the cytosol. isopentadecanoyl-Phosphatidylglycerophosphate phosphohydrolase (EC 3.1.3.27), encoded by WP_003128785.1.
- Glycerol 3-phosphate + H+ + fa6coa,Iso-C16:0 CoA Isohexadecanoyl-CoA → 1-isohexadecanoyl-sn-glycerol 3-phosphate (14-methyl-pentadecanoyl, iso-C16) + CoA in the cytosol. isohexadecanoyl-glycerol-3-phosphate O-acyltransferase (EC 2.3.1.15), encoded by WP_003126987.1 or (HMPREF9478_RS01420 and HMPREF9478_RS10275).
- 1-isohexadecanoyl-sn-glycerol 3-phosphate (14-methyl-pentadecanoyl, iso-C16) + fa6coa,Iso-C16:0 CoA Isohexadecanoyl-CoA → CoA + H+ + 1,2-diisohexadecanoyl-sn-glycerol 3-phosphate (14-methyl-pentadecanoyl, iso-C16) in the cytosol. isohexadecanoyl-1-acylglycerol-3-phosphate O-acyltransferase (EC 2.3.1.51), encoded by WP_003127020.1 or HMPREF9478_RS10390.
- CTP + H+ + 1,2-diisohexadecanoyl-sn-glycerol 3-phosphate (14-methyl-pentadecanoyl, iso-C16) → CDP-1,2-diisohexadecanoylglycerol (14-methyl-pentadecanoyl, iso-C16) + Diphosphate in the cytosol. isohexadecanoyl-phosphatidate cytidylyltransferase (EC 2.7.7.41), encoded by WP_003126872.1 or HMPREF9478_RS09830.
- CDP-1,2-diisohexadecanoylglycerol (14-methyl-pentadecanoyl, iso-C16) + Glycerol 3-phosphate → CMP + H+ + Phosphatidylglycerophosphate (14-methylpentadecanoyl, iso-C16) in the cytosol. isohexadecanoyl-CDPdiacylglycerolsn-glycerol-3-phosphate 3-phosphatidyltransferase (EC 2.7.8.5), encoded by HMPREF9478_RS03585 or WP_005473048.1 or HMPREF9478_RS13700.
- H2O + Phosphatidylglycerophosphate (14-methylpentadecanoyl, iso-C16) → Phosphatidylglycerol (14-methylpentadecanoyl, iso-C16) + phosphate in the cytosol. isohexadecanoyl-Phosphatidylglycerophosphate phosphohydrolase (EC 3.1.3.27), encoded by WP_003128785.1.
- Glycerol 3-phosphate + fa11coa, Iso-C17:0 CoA Isoheptadecanoyl-CoA → 1-isoheptadecanoyl-sn-glycerol 3-phosphate (15-methyl-hexadecanoyl, iso-C17) + CoA in the cytosol. isoheptadecanoyl-glycerol-3-phosphate O-acyltransferase (EC 2.3.1.15), encoded by WP_003126987.1 or (HMPREF9478_RS01420 and HMPREF9478_RS10275).
- 1-isoheptadecanoyl-sn-glycerol 3-phosphate (15-methyl-hexadecanoyl, iso-C17) + fa11coa, Iso-C17:0 CoA Isoheptadecanoyl-CoA → CoA + 1,2-diisoheptadecanoyl-sn-glycerol 3-phosphate (15-methyl-hexadecanoyl, iso-C17) in the cytosol. isoheptadecanoyl-1-acylglycerol-3-phosphate O-acyltransferase (EC 2.3.1.51), encoded by HMPREF9478_RS10390 or WP_003127020.1.
- CTP + H+ + 1,2-diisoheptadecanoyl-sn-glycerol 3-phosphate (15-methyl-hexadecanoyl, iso-C17) → CDP-1,2-diisoheptadecanoylglycerol (15-methyl-hexadecanoyl, iso-C17) + Diphosphate in the cytosol. isoheptadecanoyl-phosphatidate cytidylyltransferase (EC 2.7.7.41), encoded by WP_003126872.1 or HMPREF9478_RS09830.
- CDP-1,2-diisoheptadecanoylglycerol (15-methyl-hexadecanoyl, iso-C17) + Glycerol 3-phosphate → CMP + H+ + Phosphatidylglycerophosphate (15-methyl-hexadecanoyl, iso-C17) in the cytosol. isoheptadecanoyl-CDPdiacylglycerolsn-glycerol-3-phosphate 3-phosphatidyltransferase (EC 2.7.8.5), encoded by WP_005473048.1 or HMPREF9478_RS13700 or HMPREF9478_RS03585.
- H2O + Phosphatidylglycerophosphate (15-methyl-hexadecanoyl, iso-C17) → Phosphatidylglycerol (15-methyl-hexadecanoyl, iso-C17) + phosphate in the cytosol. isoheptadecanoyl-Phosphatidylglycerophosphate phosphohydrolase (EC 3.1.3.27), encoded by WP_003128785.1.
- CDP-1,2-diisoheptadecanoylglycerol (15-methyl-hexadecanoyl, iso-C17) + L-serine → CMP + H+ + Phosphatidylserine (15-methyl-hexadecanoyl, iso-C17) in the cytosol. isoheptadecanoyl-CDPdiacylglycerol-serine O-phosphatidyltransferase (EC 2.7.8.8), no gene assigned.
- H+ + Phosphatidylserine (15-methyl-hexadecanoyl, iso-C17) → CO2 + Phosphatidylethanolamine (15-methyl-hexadecanoyl, iso-C17) in the cytosol. isoheptadecanoyl-phosphatidylserine decarboxylase (EC 4.1.1.65), no gene assigned.
- H2O + 1,2-diisoheptadecanoyl-sn-glycerol 3-phosphate (15-methyl-hexadecanoyl, iso-C17) → 1,2-Diisoheptadecanoyl-sn-glycerol + phosphate in the cytosol. isoheptadecanoyl-phosphatidic acid phosphatase (EC 3.1.3.4), no gene assigned.
- 1,2-Diisoheptadecanoyl-sn-glycerol + ATP → ADP + H+ + 1,2-diisoheptadecanoyl-sn-glycerol 3-phosphate (15-methyl-hexadecanoyl, iso-C17) in the cytosol. isoheptadecanoyl-Diacylglycerol kinase (EC 2.7.1.107), encoded by WP_003127064.1 or WP_005471133.1 or WP_005471407.1 or HMPREF9478_RS05890 or WP_003126452.1.
- CTP + Glycerol 3-phosphate + H+ → CDPglycerol + Diphosphate in the cytosol. glycerol-3-phosphate cytidylyltransferase (EC 2.7.7.39), encoded by WP_003126948.1 or HMPREF9478_RS10100.
- Glycerol 3-phosphate + NAD+ ⇌ Dihydroxyacetone phosphate + H+ + NADH in the cytosol. Glycerol-3-Phosphate Dehydrogenase (NAD) (EC 1.1.1.94), encoded by HMPREF9478_RS05655 or HMPREF9478_RS05655.
- Acyl coenzyme A + Dihydroxyacetone phosphate ⇌ 1-acylglycerone 3-phosphate(2-) + CoA + H+ in the cytosol. Acyl-CoA:glycerone-phosphate O-acyltransferase, encoded by HMPREF9478_RS04655 or WP_005470886.1.
- Glycerol 3-phosphate + NADP+ → Dihydroxyacetone phosphate + H+ + NADPH in the cytosol. glycerol-3-phosphate dehydrogenase (NADP) (EC 1.1.1.94), encoded by HMPREF9478_RS05655 or HMPREF9478_RS05655.
- Glycerol 3-phosphate + Ubiquinone-8 → Dihydroxyacetone phosphate + Ubiquinol-8 in the cytosol. glycerol-3-phosphate dehydrogenase (ubiquinone-8) (EC 1.1.99.5), encoded by WP_003126232.1.
- FAD + Glycerol 3-phosphate → Dihydroxyacetone phosphate + FADH2 in the cytosol. glycerol 3 phosphate dehydrogenase FAD (EC 1.1.5.3), encoded by WP_003126232.1.
- Glycerol 3-phosphate + O2 → Dihydroxyacetone phosphate + Hydrogen peroxide in the cytosol. glycerol 3 phosphate oxidase (EC 1.1.3.21), encoded by HMPREF9478_RS07300 or WP_003127403.1.
- Glycerophosphodiester + H2O ⇌ Glycerol 3-phosphate + H+ + alcohol in the cytosol. Glycerophosphodiester glycerophosphohydrolase, encoded by WP_005471627.1.
- Acetyl-CoA + H2O + 2,3,4,5-Tetrahydrodipicolinate ⇌ N Acetyl L 2 amino 6 oxopimelate + CoA in the cytosol. apolipoprotein N acyl transferase (EC 2.3.1.-), encoded by 742813.4.1777.peg.
- CTP + D-Fructose 6-phosphate ⇌ CDP + D-Fructose 1,6-bisphosphate + H+ in the cytosol. CTP:D-fructose-6-phosphate 1-phosphotransferase, encoded by HMPREF9478_RS04260 or HMPREF9478_RS12095.
- 1,2-Diacyl-sn-glycerol (didodecanoyl, n-C12:0) + ATP → ADP + H+ + 1,2-didodecanoyl-sn-glycerol 3-phosphate in the cytosol. diacylglycerol kinase (n-C12:0) (EC 2.7.1.107), encoded by WP_003127064.1 or WP_005471133.1 or WP_005471407.1 or WP_003126452.1 or HMPREF9478_RS05890.
- 1,2-Diacyl-sn-glycerol (ditetradecanoyl, n-C14:0) + ATP → ADP + H+ + 1,2-ditetradecanoyl-sn-glycerol 3-phosphate in the cytosol. diacylglycerol kinase (n-C14:0) (EC 2.7.1.107), encoded by HMPREF9478_RS05890 or WP_003126452.1 or WP_003127064.1 or WP_005471407.1 or WP_005471133.1.
- 1,2-Diacyl-sn-glycerol (ditetradec-7-enoyl, n-C14:1) + ATP → ADP + H+ + 1,2-ditetradec-7-enoyl-sn-glycerol 3-phosphate in the cytosol. diacylglycerol kinase (n-C14:1) (EC 2.7.1.107), encoded by WP_005471407.1 or WP_003127064.1 or WP_005471133.1 or WP_003126452.1 or HMPREF9478_RS05890.
- 1,2-Diacyl-sn-glycerol (dihexadecanoyl, n-C16:0) + ATP → ADP + H+ + 1,2-dihexadecanoyl-sn-glycerol 3-phosphate in the cytosol. diacylglycerol kinase (n-C16:0) (EC 2.7.1.107), encoded by HMPREF9478_RS05890 or WP_003126452.1 or WP_005471133.1 or WP_003127064.1 or WP_005471407.1.
- 1,2-Diacyl-sn-glycerol (dihexadec-9-enoyl, n-C16:1) + ATP → ADP + H+ + 1,2-dihexadec-9-enoyl-sn-glycerol 3-phosphate in the cytosol. diacylglycerol kinase (n-C16:1) (EC 2.7.1.107), encoded by WP_005471407.1 or WP_003127064.1 or WP_005471133.1 or WP_003126452.1 or HMPREF9478_RS05890.
- 1,2-Diacyl-sn-glycerol (dioctadecanoyl, n-C18:0) + ATP → ADP + H+ + 1,2-dioctadecanoyl-sn-glycerol 3-phosphate in the cytosol. diacylglycerol kinase (n-C18:0) (EC 2.7.1.107), encoded by WP_003126452.1 or HMPREF9478_RS05890 or WP_003127064.1 or WP_005471133.1 or WP_005471407.1.
- 1,2-Diacyl-sn-glycerol (dioctadec-11-enoyl, n-C18:1) + ATP → ADP + H+ + 1,2-dioctadec-11-enoyl-sn-glycerol 3-phosphate in the cytosol. diacylglycerol kinase (n-C18:1) (EC 2.7.1.107), encoded by WP_003127064.1 or WP_005471133.1 or WP_005471407.1 or WP_003126452.1 or HMPREF9478_RS05890.
- (2-Aminoethyl)phosphonate + CTP + H+ → CMP-2-aminoethylphosphonate + Diphosphate in the cytosol. Ethanolamine-Phosphate Cytidylyltransferase (EC 2.7.7.14), encoded by HMPREF9478_RS06155.
- Glycerol 1,2-cyclic phosphate + H2O ⇌ DL-Glyceryl 1-phosphate in the cytosol. Glycerol 1,2-cyclic phosphate 2-glycerophosphohydrolase, encoded by WP_005471627.1.
- sn-Glycero-3-phosphocholine + H2O → Choline + Glycerol 3-phosphate + H+ in the cytosol. Glycerophosphodiester Phosphodiesterase (Glycerophosphocholine) (EC 3.1.4.2, 3.1.4.46), encoded by (HMPREF9478_RS09170 or HMPREF9478_RS07415 or HMPREF9478_RS07165 or WP_005472094.1) or WP_005471627.1.
- Choline + NADP+ ⇌ betaine aldehyde + H+ + NADPH in the cytosol. Choline dehydrogenase (NADP), encoded by WP_005470824.1 or WP_005470519.1 or HMPREF9478_RS07635 or WP_005472820.1 or HMPREF9478_RS02320.
- ATP + Choline → ADP + choline phosphate(1-) + H+ in the cytosol. Choline Kinase (EC 2.7.1.32), encoded by WP_003128639.1 or HMPREF9478_RS12100.
- 1,2-Dianteisopentadecanoyl-sn-glycerol + ATP → ADP + H+ + 1,2-dianteisopentadecanoyl-sn-glycerol 3-phosphate (12-methyl-tetradecanoyl, anteiso-C15) in the cytosol. anteisopentadecanoyl-Diacylglycerol kinase (EC 2.7.1.107), encoded by HMPREF9478_RS05890 or WP_003126452.1 or WP_003127064.1 or WP_005471407.1 or WP_005471133.1.
- 1,2-Diisohexadecanoyl-sn-glycerol + ATP → ADP + H+ + 1,2-diisohexadecanoyl-sn-glycerol 3-phosphate (14-methyl-pentadecanoyl, iso-C16) in the cytosol. isohexadecanoyl-Diacylglycerol kinase (EC 2.7.1.107), encoded by WP_005471133.1 or WP_003127064.1 or WP_005471407.1 or HMPREF9478_RS05890 or WP_003126452.1.
- 1,2-Diisopentadecanoyl-sn-glycerol + ATP → ADP + H+ + 1,2-diisopentadecanoyl-sn-glycerol 3-phosphate (13-methyl-tetradecanoyl, iso-C15) in the cytosol. isopentadecanoyl-Diacylglycerol kinase (EC 2.7.1.107), encoded by HMPREF9478_RS05890 or WP_003126452.1 or WP_003127064.1 or WP_005471133.1 or WP_005471407.1.
- 1,2-Diisotetradecanoyl-sn-glycerol + ATP → ADP + H+ + 1,2-diisotetradecanoyl-sn-glycerol 3-phosphate (12-methyl-tridecanoyl, iso-C14) in the cytosol. isotetradecanoyl-Diacylglycerol kinase (EC 2.7.1.107), encoded by WP_003126452.1 or HMPREF9478_RS05890 or WP_003127064.1 or WP_005471407.1 or WP_005471133.1.
- 2-Acyl-Sn-Glycero-3-Phosphocholine ⇌ lysophosphatidylcholine in the cytosol. Lysolecithin 2,3-acylmutase, encoded by WP_003126423.1 or HMPREF9478_RS06445.
- 1-Acyl-sn-glycero-3-phosphoethanolamine (n-C12:0) + H2O → laurate + sn-Glycero-3-phosphoethanolamine + H+ in the cytosol. Lysophospholipase L1 (2-acylglycerophosphoethanolamine, n-C12:0) (EC 3.1.1.5), encoded by HMPREF9478_RS11785.
- sn-Glycero-3-phosphoethanolamine + H2O → Ethanolamine + Glycerol 3-phosphate + H+ in the cytosol. Glycerophosphodiester phosphodiesterase (Glycerophosphoethanolamine) (EC 3.1.4.46), encoded by (WP_005472094.1 or HMPREF9478_RS07415 or HMPREF9478_RS09170 or HMPREF9478_RS07165) or WP_005471627.1.
- 1-Acyl-sn-glycero-3-phosphoethanolamine (n-C14:0) + H2O → sn-Glycero-3-phosphoethanolamine + H+ + tetradecanoate (n-C14:0) in the cytosol. Lysophospholipase L1 (2-acylglycerophosphoethanolamine, n-C14:0) (EC 3.1.1.5), encoded by HMPREF9478_RS11785.
- 1-Acyl-sn-glycero-3-phosphoethanolamine (n-C14:1) + H2O → sn-Glycero-3-phosphoethanolamine + H+ + tetradecenoate (n-C14:1) in the cytosol. Lysophospholipase L1 (2-acylglycerophosphoethanolamine, n-C14:1) (EC 3.1.1.5), encoded by HMPREF9478_RS11785.
- 1-Acyl-sn-glycero-3-phosphoethanolamine (n-C16:0) + H2O → sn-Glycero-3-phosphoethanolamine + H+ + Hexadecanoate (n-C16:0) in the cytosol. Lysophospholipase L1 (2-acylglycerophosphoethanolamine, n-C16:0) (EC 3.1.1.5), encoded by HMPREF9478_RS11785.
- 1-Acyl-sn-glycero-3-phosphoethanolamine (n-C16:1) + H2O → sn-Glycero-3-phosphoethanolamine + H+ + Hexadecenoate (n-C16:1) in the cytosol. Lysophospholipase L1 (2-acylglycerophosphoethanolamine, n-C16:1) (EC 3.1.1.5), encoded by HMPREF9478_RS11785.
- 1-Acyl-sn-glycero-3-phosphoethanolamine (n-C18:0) + H2O → sn-Glycero-3-phosphoethanolamine + H+ + octadecanoate (n-C18:0) in the cytosol. Lysophospholipase L1 (2-acylglycerophosphoethanolamine, n-C18:0) (EC 3.1.1.5), encoded by HMPREF9478_RS11785.
- 1-Acyl-sn-glycero-3-phosphoethanolamine (n-C18:1) + H2O → sn-Glycero-3-phosphoethanolamine + H+ + octadecenoate (n-C18:1) in the cytosol. Lysophospholipase L1 (2-acylglycerophosphoethanolamine, n-C18:1) (EC 3.1.1.5), encoded by HMPREF9478_RS11785.
- 1-Acyl-sn-glycero-3-phosphoglycerol (n-C12:0) + H2O → laurate + Glycerophosphoglycerol + H+ in the cytosol. Lysophospholipase L1 (2-acylglycerophosphoglycerol, n-C12:0) (EC 3.1.1.5), encoded by HMPREF9478_RS11785.
- Glycerophosphoglycerol + H2O → Glycerol 3-phosphate + Glycerol + H+ in the cytosol. Glycerophosphodiester phosphodiesterase (Glycerophosphoglycerol) (EC 3.1.4.46), encoded by WP_005472094.1 or HMPREF9478_RS07415 or HMPREF9478_RS09170 or HMPREF9478_RS07165.
- 1-Acyl-sn-glycero-3-phosphoglycerol (n-C14:0) + H2O → Glycerophosphoglycerol + H+ + tetradecanoate (n-C14:0) in the cytosol. Lysophospholipase L1 (2-acylglycerophosphoglycerol, n-C14:0) (EC 3.1.1.5), encoded by HMPREF9478_RS11785.
- 1-Acyl-sn-glycero-3-phosphoglycerol (n-C14:1) + H2O → Glycerophosphoglycerol + H+ + tetradecenoate (n-C14:1) in the cytosol. Lysophospholipase L1 (2-acylglycerophosphoglycerol, n-C14:1) (EC 3.1.1.5), encoded by HMPREF9478_RS11785.
- 1-Acyl-sn-glycero-3-phosphoglycerol (n-C16:0) + H2O → Glycerophosphoglycerol + H+ + Hexadecanoate (n-C16:0) in the cytosol. Lysophospholipase L1 (2-acylglycerophosphoglycerol, n-C16:0) (EC 3.1.1.5), encoded by HMPREF9478_RS11785.
- 1-Acyl-sn-glycero-3-phosphoglycerol (n-C16:1) + H2O → Glycerophosphoglycerol + H+ + Hexadecenoate (n-C16:1) in the cytosol. Lysophospholipase L1 (2-acylglycerophosphoglycerol, n-C16:1) (EC 3.1.1.5), encoded by HMPREF9478_RS11785.
- 1-Acyl-sn-glycero-3-phosphoglycerol (n-C18:0) + H2O → Glycerophosphoglycerol + H+ + octadecanoate (n-C18:0) in the cytosol. Lysophospholipase L1 (2-acylglycerophosphoglycerol, n-C18:0) (EC 3.1.1.5), encoded by HMPREF9478_RS11785.
- 1-Acyl-sn-glycero-3-phosphoglycerol (n-C18:1) + H2O → Glycerophosphoglycerol + H+ + octadecenoate (n-C18:1) in the cytosol. Lysophospholipase L1 (2-acylglycerophosphoglycerol, n-C18:1) (EC 3.1.1.5), encoded by HMPREF9478_RS11785.
- 2-dodecanoyl-sn-glycerol 3-phosphate + H2O → laurate + Glycerol 3-phosphate + 2 H+ in the cytosol. Lysophospholipase L2 (2-acylglycerophosphotidate, n-C12:0) (EC 3.1.1.5), encoded by HMPREF9478_RS11785.
- 2-tetradecanoyl-sn-glycerol 3-phosphate + H2O → Glycerol 3-phosphate + 2 H+ + tetradecanoate (n-C14:0) in the cytosol. Lysophospholipase L2 (2-acylglycerophosphotidate, n-C14:0) (EC 3.1.1.5), encoded by HMPREF9478_RS11785.
- 2-tetradec-7-enoyl-sn-glycerol 3-phosphate + H2O → Glycerol 3-phosphate + 2 H+ + tetradecenoate (n-C14:1) in the cytosol. Lysophospholipase L2 (2-acylglycerophosphotidate, n-C14:1) (EC 3.1.1.5), encoded by HMPREF9478_RS11785.
- 2-hexadecanoyl-sn-glycerol 3-phosphate + H2O → Glycerol 3-phosphate + 2 H+ + Hexadecanoate (n-C16:0) in the cytosol. Lysophospholipase L2 (2-acylglycerophosphotidate, n-C16:0) (EC 3.1.1.5), encoded by HMPREF9478_RS11785.
- 2-hexadec-9-enoyl-sn-glycerol 3-phosphate + H2O → Glycerol 3-phosphate + 2 H+ + Hexadecenoate (n-C16:1) in the cytosol. Lysophospholipase L2 (2-acylglycerophosphotidate, n-C16:1) (EC 3.1.1.5), encoded by HMPREF9478_RS11785.
- 2-octadecanoyl-sn-glycerol 3-phosphate + H2O → Glycerol 3-phosphate + 2 H+ + octadecanoate (n-C18:0) in the cytosol. Lysophospholipase L2 (2-acylglycerophosphotidate, n-C18:0) (EC 3.1.1.5), encoded by HMPREF9478_RS11785.
- 2-octadec-11-enoyl-sn-glycerol 3-phosphate + H2O → Glycerol 3-phosphate + 2 H+ + octadecenoate (n-C18:1) in the cytosol. Lysophospholipase L2 (2-acylglycerophosphotidate, n-C18:1) (EC 3.1.1.5), encoded by HMPREF9478_RS11785.
- 2-Acyl-sn-glycero-3-phosphoethanolamine (n-C12:0) + H2O → laurate + sn-Glycero-3-phosphoethanolamine + H+ in the cytosol. Lysophospholipase L2 (2-acylglycerophosphoethanolamine, n-C12:0) (EC 3.1.1.5), encoded by HMPREF9478_RS11785.
- 2-Acyl-sn-glycero-3-phosphoethanolamine (n-C14:0) + H2O → sn-Glycero-3-phosphoethanolamine + H+ + tetradecanoate (n-C14:0) in the cytosol. Lysophospholipase L2 (2-acylglycerophosphoethanolamine, n-C14:0) (EC 3.1.1.5), encoded by HMPREF9478_RS11785.
- 2-Acyl-sn-glycero-3-phosphoethanolamine (n-C14:1) + H2O → sn-Glycero-3-phosphoethanolamine + H+ + tetradecenoate (n-C14:1) in the cytosol. Lysophospholipase L2 (2-acylglycerophosphoethanolamine, n-C14:1) (EC 3.1.1.5), encoded by HMPREF9478_RS11785.
- 2-Acyl-sn-glycero-3-phosphoethanolamine (n-C16:0) + H2O → sn-Glycero-3-phosphoethanolamine + H+ + Hexadecanoate (n-C16:0) in the cytosol. Lysophospholipase L2 (2-acylglycerophosphoethanolamine, n-C16:0) (EC 3.1.1.5), encoded by HMPREF9478_RS11785.
- 2-Acyl-sn-glycero-3-phosphoethanolamine (n-C16:1) + H2O → sn-Glycero-3-phosphoethanolamine + H+ + Hexadecenoate (n-C16:1) in the cytosol. Lysophospholipase L2 (2-acylglycerophosphoethanolamine, n-C16:1) (EC 3.1.1.5), encoded by HMPREF9478_RS11785.
- 2-Acyl-sn-glycero-3-phosphoethanolamine (n-C18:0) + H2O → sn-Glycero-3-phosphoethanolamine + H+ + octadecanoate (n-C18:0) in the cytosol. Lysophospholipase L2 (2-acylglycerophosphoethanolamine, n-C18:0) (EC 3.1.1.5), encoded by HMPREF9478_RS11785.
- 2-Acyl-sn-glycero-3-phosphoethanolamine (n-C18:1) + H2O → sn-Glycero-3-phosphoethanolamine + H+ + octadecenoate (n-C18:1) in the cytosol. Lysophospholipase L2 (2-acylglycerophosphoethanolamine, n-C18:1) (EC 3.1.1.5), encoded by HMPREF9478_RS11785.
- 2-Acyl-sn-glycero-3-phosphoglycerol (n-C12:0) + H2O → laurate + Glycerophosphoglycerol + H+ in the cytosol. Lysophospholipase L2 (2-acylglycerophosphoglycerol, n-C12:0) (EC 3.1.1.5), encoded by HMPREF9478_RS11785.
- 2-Acyl-sn-glycero-3-phosphoglycerol (n-C14:0) + H2O → Glycerophosphoglycerol + H+ + tetradecanoate (n-C14:0) in the cytosol. Lysophospholipase L2 (2-acylglycerophosphoglycerol, n-C14:0) (EC 3.1.1.5), encoded by HMPREF9478_RS11785.
- 2-Acyl-sn-glycero-3-phosphoglycerol (n-C14:1) + H2O → Glycerophosphoglycerol + H+ + tetradecenoate (n-C14:1) in the cytosol. Lysophospholipase L2 (2-acylglycerophosphoglycerol, n-C14:1) (EC 3.1.1.5), encoded by HMPREF9478_RS11785.
- 2-Acyl-sn-glycero-3-phosphoglycerol (n-C16:0) + H2O → Glycerophosphoglycerol + H+ + Hexadecanoate (n-C16:0) in the cytosol. Lysophospholipase L2 (2-acylglycerophosphoglycerol, n-C16:0) (EC 3.1.1.5), encoded by HMPREF9478_RS11785.
- 2-Acyl-sn-glycero-3-phosphoglycerol (n-C16:1) + H2O → Glycerophosphoglycerol + H+ + Hexadecenoate (n-C16:1) in the cytosol. Lysophospholipase L2 (2-acylglycerophosphoglycerol, n-C16:1) (EC 3.1.1.5), encoded by HMPREF9478_RS11785.
- 2-Acyl-sn-glycero-3-phosphoglycerol (n-C18:0) + H2O → Glycerophosphoglycerol + H+ + octadecanoate (n-C18:0) in the cytosol. Lysophospholipase L2 (2-acylglycerophosphoglycerol, n-C18:0) (EC 3.1.1.5), encoded by HMPREF9478_RS11785.
- 2-Acyl-sn-glycero-3-phosphoglycerol (n-C18:1) + H2O → Glycerophosphoglycerol + H+ + octadecenoate (n-C18:1) in the cytosol. Lysophospholipase L2 (2-acylglycerophosphoglycerol, n-C18:1) (EC 3.1.1.5), encoded by HMPREF9478_RS11785.
- H2O + Serine phosphoethanolamine ⇌ O-phosphonatoethanaminium(1-) + H+ + L-serine in the cytosol. Serine-phosphoethanolamine ethanolaminephosphohydrolase, encoded by HMPREF9478_RS00810.
- CTP + O-phosphonatoethanaminium(1-) + H+ → CDP-ethanolamine(1-) + Diphosphate in the cytosol. Phosphoethanolamine Cytidyltransferase (EC 2.7.7.14), encoded by HMPREF9478_RS06155.
- 1-alkyl 2-acylglycerol + CDP-ethanolamine(1-) + H+ → 1-alkyl 2-acylglycerol 3-phosphoethanolamine + CMP + H2O in the cytosol. Alkyl Acylglycerol Phosphoethanolamine Transferase, encoded by HMPREF9478_RS08390 or WP_005471888.1.
- CDP-ethanolamine(1-) + N-acylsphingosine → CMP + H+ + Ceramide phosphoethanolamine in the cytosol. CDP-ethanolamine:N-acylsphingosine ethanolaminephosphotransferase, encoded by WP_003126929.1.